Organism: Dictyobacter aurantiacus. Proteins placed by automatic annotation (unreviewed entries).

Other members. Genes: rfbB (KDAU_10010, A0A401ZA09)

Pathway: UDP-alpha-D-xylose biosynthesis (nucleotide-sugar biosynthesis) in Dictyobacter aurantiacus.
